# Quorum sensing - Microbacterium foliorum
KEGG pathway mfol02024
Organism: Microbacterium foliorum (Prokaryotes > Bacteria > Actinomycetota > Microbacterium)
Projected from a reference pathway through KEGG orthologs, so not all of it need apply to this organism.
Class: Cellular Processes > Cellular community - prokaryotes

Quorum sensing (QS) is a regulatory system that allows bacteria to share information about cell density and adjust gene expression accordingly. All QS bacteria produce and release chemical signal molecules called autoinducers (AIs) that increase in concentration as a function of cell density. The most commonly studied AIs belong to one of the following three categories: acylated homoserine lactones, also referred to as AI-1, used by Gram-negative bacteria; peptide signals, used by Gram-positive bacteria; and AI-2, used by both Gram-negative and Gram-positive bacteria. QS can be divided into at least 4 steps: production of AIs by the bacterial cell; release of AIs, either actively or passively, into the surrounding environment; recognition of AIs by specific receptors; and leading to changes in gene regulation once they exceed a threshold concentration. The processes controlled by QS include virulence, competence, conjugation, antibiotic production, motility, sporulation, and biofilm formation.

[Genes]
- DXT68_06015: glycosyltransferase [K12990; EC 2.4.1.-]
- DXT68_10585: 3-deoxy-7-phosphoheptulonate synthase class II [K01626; EC 2.5.1.54]
- DXT68_06730: chorismate-binding protein [K13063; EC 2.6.1.86]
- DXT68_01820: DNA-binding response regulator [K07667]
- DXT68_03790: ABC transporter substrate-binding protein [K02055]
- DXT68_03780: ABC transporter permease subunit [K02053]
- DXT68_03785: ABC transporter permease subunit [K02054]
- DXT68_03775: ABC transporter ATP-binding protein [K02052]
- DXT68_04385: amino acid ABC transporter substrate-binding protein [K01999]
- DXT68_04405: branched-chain amino acid ABC transporter permease [K01997]
- DXT68_04400: branched-chain amino acid ABC transporter permease [K01998]
- DXT68_04395: ABC transporter ATP-binding protein [K01995]
- DXT68_04390: ABC transporter ATP-binding protein [K01996]
- DXT68_02445: hypothetical protein [K20276]
- DXT68_02480: fibronectin type III domain-containing protein [K20276]
- DXT68_03165: hypothetical protein [K20276]
- DXT68_15850: long-chain fatty acid--CoA ligase [K01897; EC 6.2.1.3]
- DXT68_07770: long-chain fatty acid--CoA ligase [K01897; EC 6.2.1.3]
- DXT68_10595: long-chain fatty acid--CoA ligase [K01897; EC 6.2.1.3]
- DXT68_15675: long-chain fatty acid--CoA ligase [K01897; EC 6.2.1.3]
- DXT68_16250: GTP cyclohydrolase II [K01497; EC 3.5.4.25]
- ribD (DXT68_05180): bifunctional diaminohydroxyphosphoribosylaminopyrimidine deaminase/5-amino-6-(5-phosphoribosylamino)uracil reductase RibD [K11752; EC 3.5.4.26, 1.1.1.193]
- DXT68_12355: DMT family transporter [K09936]
- DXT68_05640: ABC transporter substrate-binding protein [K15580]
- DXT68_05645: ABC transporter permease [K15581]
- DXT68_05650: ABC transporter permease [K15582]
- DXT68_05655: ABC transporter ATP-binding protein [K10823]
- DXT68_14130: ABC transporter substrate-binding protein [K02035]
- DXT68_01180: ABC transporter substrate-binding protein [K02035]
- DXT68_05595: ABC transporter substrate-binding protein [K02035]
- DXT68_10135: ABC transporter substrate-binding protein [K02035]
- DXT68_11745: ABC transporter substrate-binding protein [K02035]
- DXT68_11840: ABC transporter substrate-binding protein [K02035]
- DXT68_01955: ABC transporter substrate-binding protein [K02035]
- DXT68_06415: ABC transporter substrate-binding protein [K02035]
- DXT68_16645: ABC transporter substrate-binding protein [K02035]
- DXT68_16680: ABC transporter substrate-binding protein [K02035]
- DXT68_03960: ABC transporter substrate-binding protein [K02035]
- DXT68_14125: ABC transporter permease [K02033]
- DXT68_01190: ABC transporter permease [K02033]
- DXT68_05600: ABC transporter permease [K02033]
- DXT68_10130: ABC transporter permease [K02033]
- DXT68_11740: ABC transporter permease [K02033]
- DXT68_11835: ABC transporter permease [K02033]
- DXT68_01970: ABC transporter permease [K02033]
- DXT68_06410: ABC transporter permease [K02033]
- DXT68_16640: ABC transporter permease [K02033]
- DXT68_16685: ABC transporter permease [K02033]
- DXT68_03965: ABC transporter permease [K02033]
- DXT68_14120: ABC transporter permease [K02034]
- DXT68_01185: ABC transporter permease [K02034]
- DXT68_05605: ABC transporter permease [K02034]
- DXT68_10125: ABC transporter permease [K02034]
- DXT68_11735: ABC transporter permease [K02034]
- DXT68_11830: ABC transporter permease [K02034]
- DXT68_01975: ABC transporter permease [K02034]
- DXT68_06405: ABC transporter permease [K02034]
- DXT68_16635: ABC transporter permease [K02034]
- DXT68_16690: ABC transporter permease [K02034]
- DXT68_03970: ABC transporter permease [K02034]
- DXT68_14115: ABC transporter ATP-binding protein [K02031]
- DXT68_01195: ABC transporter ATP-binding protein [K02031]
- DXT68_05610: ABC transporter ATP-binding protein [K02031]
- DXT68_10120: ABC transporter ATP-binding protein [K02031]
- DXT68_11730: dipeptide ABC transporter ATP-binding protein [K02031]
- DXT68_11825: ABC transporter ATP-binding protein [K02031]
- DXT68_01960: ABC transporter ATP-binding protein [K02031]
- DXT68_06400: ABC transporter ATP-binding protein [K02031]
- DXT68_16630: ABC transporter ATP-binding protein [K02031]
- DXT68_16695: ABC transporter ATP-binding protein [K02031]
- DXT68_03975: ABC transporter ATP-binding protein [K02031]
- DXT68_16625: ABC transporter ATP-binding protein [K02032]
- yidC (DXT68_13685): membrane protein insertase YidC [K03217]
- DXT68_16830: membrane protein insertase YidC [K03217]
- DXT68_00735: hypothetical protein [K14645; EC 3.4.21.-]
- DXT68_12940: preprotein translocase subunit SecE [K03073]
- DXT68_10225: preprotein translocase subunit SecG [K03075]
- DXT68_13135: preprotein translocase subunit SecY [K03076]
- DXT68_08595: preprotein translocase subunit YajC [K03210]
- DXT68_06220: preprotein translocase subunit SecA [K03070; EC 7.4.2.8]
- DXT68_07520: signal recognition particle-docking protein FtsY [K03110]
- DXT68_07545: signal recognition particle protein [K03106; EC 3.6.5.4]
- DXT68_16745: hypothetical protein [K01114; EC 3.1.4.3]
